MapMan bin: Photosynthesis > CAM/C4 photosynthesis > phosphoenolpyruvate (PEP) carboxylase activity > PEP carboxylase regulatory kinase (PPCK)
Species: Setaria italica
Database: MapMan bin assignment (PLAZA 5.0)
Identifier: 1.4.1.2
Parent bin: Photosynthesis > CAM/C4 photosynthesis > phosphoenolpyruvate (PEP) carboxylase activity

Genes assigned to this bin (2):
- Seita.1G358900
- Seita.7G167900
